NADH dehydrogenase in Listeria innocua Clip11262

Genome GCF_000195795.1 (Bacilli); 1 of 15 orthologous groups present.

- NuoL, Membrane H+-translocase/NADH:ubiquinone oxidoreductase subunit 5 (chain L)/Multisubunit Na+/H+ antiporter, MnhA subunit (COG1009; EC 7.1.1.2): LIN_RS12820 (WP_010991212.1, 802 aa)
  a ubiquinone + NADH + 5 H(+)(in) = a ubiquinol + NAD(+) + 4 H(+)(out)
Not found in this genome: NuoB (COG0377), NuoD (COG0649), NuoK (COG0713), NuoA (COG0838), NuoJ (COG0839), NuoC (COG0852), NuoH (COG1005), NuoN (COG1007), NuoM (COG1008), NuoG (COG1034), NuoI (COG1143), NuoF (COG1894), NuoE (COG1905), NDUFA12 (COG3761)
